AGORA2 Bifidobacterium adolescentis ERR1203960: Histidine metabolism
Organism: Bifidobacterium adolescentis ERR1203960
9 reactions and 9 genes.

- ATP + 5-Phospho-alpha-D-ribose 1-diphosphate => Diphosphate + 1-(5-Phosphoribosyl)-ATP in the cytosol. ATP phosphoribosyltransferase (EC 2.4.2.17), encoded by ERR1203960.contigs.RAST.CDS.1301.
- H2O + 1-(5-Phosphoribosyl)-ATP => H+ + Diphosphate + 1-(5-Phosphoribosyl)-AMP in the cytosol. phosphoribosyl-ATP pyrophosphatase (EC 3.6.1.31), encoded by ERR1203960.contigs.RAST.CDS.1294 and ERR1203960.contigs.RAST.CDS.1300.
- H2O + 1-(5-Phosphoribosyl)-AMP => 1-(5-Phosphoribosyl)-5-[(5-phosphoribosylamino)methylideneamino]imidazole-4-carboxamide in the cytosol. phosphoribosyl-AMP cyclohydrolase (EC 3.5.4.19), encoded by ERR1203960.contigs.RAST.CDS.1300 and ERR1203960.contigs.RAST.CDS.1294.
- 1-(5-Phosphoribosyl)-5-[(5-phosphoribosylamino)methylideneamino]imidazole-4-carboxamide <=> 5-[(5-phospho-1-deoxyribulos-1-ylamino)methylideneamino]-1-(5-phosphoribosyl)imidazole-4-carboxamide in the cytosol. 1-(5-phosphoribosyl)-5-[(5-phosphoribosylamino)methylideneamino)imidazole-4-carboxamide isomerase (EC 5.3.1.16), encoded by ERR1203960.contigs.RAST.CDS.1744.
- L-glutamine + 5-[(5-phospho-1-deoxyribulos-1-ylamino)methylideneamino]-1-(5-phosphoribosyl)imidazole-4-carboxamide => 5-Amino-1-(5-Phospho-D-ribosyl)imidazole-4-carboxamide + D-erythro-1-(Imidazol-4-yl)glycerol 3-phosphate + L-glutamate + H+ in the cytosol. Imidazole-glycerol-3-phosphate synthase (EC 2.4.2.-), encoded by ERR1203960.contigs.RAST.CDS.1745 and ERR1203960.contigs.RAST.CDS.1293.
- D-erythro-1-(Imidazol-4-yl)glycerol 3-phosphate => H2O + 3-(Imidazol-4-yl)-2-oxopropyl phosphate in the cytosol. imidazoleglycerol-phosphate dehydratase (EC 4.2.1.19), encoded by ERR1203960.contigs.RAST.CDS.1747.
- 2-Oxoglutarate + L-Histidinol phosphate <=> L-glutamate + 3-(Imidazol-4-yl)-2-oxopropyl phosphate in the cytosol. Histidinol-phosphate aminotransferase (EC 2.6.1.9), encoded by ERR1203960.contigs.RAST.CDS.1748 and unknown gene.
- L-Histidinol + NAD+ <=> H+ + L-Histidinal + NADH in the cytosol. L-histidinol:NAD+ oxidoreductase, encoded by ERR1203960.contigs.RAST.CDS.1749.
- H2O + L-Histidinal + NAD+ => 2 H+ + L-histidine + NADH in the cytosol. L-histidinal:NAD+ oxidoreductase, encoded by ERR1203960.contigs.RAST.CDS.1749.

Genes: ERR1203960.contigs.RAST.CDS.1301, ERR1203960.contigs.RAST.CDS.1749, ERR1203960.contigs.RAST.CDS.1748, ERR1203960.contigs.RAST.CDS.1745, ERR1203960.contigs.RAST.CDS.1293, ERR1203960.contigs.RAST.CDS.1747, ERR1203960.contigs.RAST.CDS.1300, ERR1203960.contigs.RAST.CDS.1294, ERR1203960.contigs.RAST.CDS.1744